L-alanine degradation via dehydrogenase pathway in Candidatus Enterococcus testudinis

Class: Amino-acid degradation. Proteins placed by automatic annotation (unreviewed entries).

Sub-pathway: NH(3) and pyruvate from L-alanine
Step 1 of 1: alanine dehydrogenase (EC 1.4.1.1). Genes: A5886_002499 (A0A242A8Z9)
  L-alanine + NAD(+) + H2O = pyruvate + NH4(+) + NADH + H(+) [RHEA:18405]
